Organism: Aquilegia coerulea
Source: AcoeruleaCyc enzyme list, placed on PMN pathways by enzyme name (computationally predicted pathway/genome database)

Steps:
1. 1,4-dihydroxy-2-naphthoate + an oxidized electron carrier => 2-carboxy-1,4-naphthoquinone + a reduced two electron carrier
   no enzyme is linked to this step in the database
2. 2-carboxy-1,4-naphthoquinone + phytyl diphosphate + H+ => demethylphylloquinone + diphosphate + CO2 (EC 2.5.1.130)
   enzyme: 1,4-dihydroxy-2-naphthoate phytyltransferase, encoded by Aqcoe5G313300
3. demethylphylloquinone + NADPH + H+ => demethylphylloquinol + NADP+ (EC 1.6.5.12)
   enzyme: demethylphylloquinone dehydrogenase, encoded by Aqcoe6G024500, Aqcoe1G080300
4. S-adenosyl-L-methionine + demethylphylloquinol => phylloquinol + S-adenosyl-L-homocysteine + H+ (EC 2.1.1.329)
   enzyme: demethylphylloquinol methyltransferase, encoded by Aqcoe3G280100

Genes (4): Aqcoe5G313300, Aqcoe6G024500, Aqcoe1G080300, Aqcoe3G280100

Pathway name: phylloquinol biosynthesis

Identifier: PWY-5027
Synonyms: vitamin K1 biosynthesis; phylloquinone biosynthesis
Pathway class: Phylloquinol Biosynthesis; Vitamin Biosynthesis
Part of: superpathway of phylloquinol biosynthesis
Linked pathways: 1,4-dihydroxy-2-naphthoate -> 1,4-dihydroxy-2-naphthoate biosynthesis II (plants); chorismate -> chorismate biosynthesis I
Evidence in the reference record: computational

Summary (from the reference record of this pathway):
General background: Phylloquinone (vitamin K1, 2-methyl-3-phytyl-1,4-naphthoquinone) acts as the electron transfer cofactor A1 of photosystem I (PS I) in higher plants and cyanobacteria. In microbial organisms a very similar compound menaquinone (menaquinol-8 biosynthesis) plays an essential role in several anaerobic electron transport systems [PMID 8626063]. The chemical structure of menaquinone (vitamin K2) exhibits a partly unsaturated predominantly C-40 side chain whereas phylloquinone consists of a mostly saturated, C-20 phytyl side chain [PMID 15686525]. The biosynthesis of phylloquinone was studied in detail in the cyanobacteria Synechocystis sp. PCC 6803 and the genes encoding enzymes of this pathway were identified by comparison with genes encoding enzymes of the menaquinone biosynthetic pathway in Escherichia coli [PMID 8626063]. With the isolation and functional confirmation of the homolog genes in Synechocystis encoding for phytyl transferase, 1,4-dihydroxy-2-naphthoate synthase [PMID 10722690], 2-phytyl-1,4-naphthoquinone methyltransferase [PMID 11772039], SHCHC synthase and o-succinylbenzoic acid-CoA synthase most of the enzymatic steps of the phylloquinone bisoynthesis have been determined and proven to be highly identical with those in the menaquinone biosynthesis. The biosynthesis of certain components of the multienzyme complex PS I of cyanobacteria and plants such as phylloquinone have been found to follow analogous routes including corresponding enzymatic activities which reflects the function and phylogenetic origin of PS I in photosynthetic species. About the pathway: The enzymatic steps involved in the biosynthesis of phylloquinone in cyanobacteria and plants are almost identical to the biosynthetic route leading to the microbial complement menaquinone. However, it has been demonstrated in cell suspensions of Galium mollugo that the formation of the key intermediate 1,4-dihydroxy-2-naphtoate (DHNA) preferably occurs via 4-(2'-carboxyphenyl)-4-oxobutyryl CoA. The o-succinylbenzoate CoA ligase catalyzes the attachment of the CoA to the C1 of the side chain of o-succinylbenzoate (OSB), creating the "aliphatic" variant of o-succinylbenzoate-CoA instead of forming the "aromatic" isomer where the CoA ester is attached to the aromatic carboxyl group. The following reaction, the prenylation of DHNA is the discernible step between phylloquinone and menaquinone biosynthesis. The DHNA phytyltransferase catalyzes the attachment of a C-20 phytyl side chain leading to demethylphylloquinone [PMID 15686525], whereas the microbial DHNA octaprenyltransferase attaches a C-40 side chain forming demethylmenaquinone-8. It has been found that phylloquinone is not absolutely required for efficient electron transfer in PS I [PMID 10722690]. In Synechocystis sp. PCC 6803 benzoquinones such as plastoquinone-9, usually acting as secondary electron acceptor in PS II [PMID 11470786] [PMID 15681848] can efficiently replace phylloquinone in the A1-site of PS I as a one-electron cofactor. However, as shown in an Arabidopsis mutant the deficiency of phylloquinone causes distortions in the thylakoid structure of chloroplasts, may abolish PS I and affects the functionality of PS II [PMID 15686525].
